Organism: Secale cereale
Source: MapMan bin assignment (PLAZA 5.0)

Genes assigned to this bin (4):
GWHGASIY034901, GWHGASIY034913, GWHGASIY034903, GWHGASIY034911

MapMan bin: Nucleotide metabolism > pyrimidines > de novo biosynthesis > UMP synthase
Identifier: 6.2.1.5
Parent bin: Nucleotide metabolism > pyrimidines > de novo biosynthesis
